A KEGG organism pathway
Organism: Chitinirhabdus sediminis (Prokaryotes > Bacteria > Betaproteobacteria > Chitinirhabdus)
Projected from a reference pathway through KEGG orthologs, so not all of it need apply to this organism.
Only part of this genome's gene assignments is listed here.

[Reaction sequence 1 (genes listed for only part of it)]
Step 1: L-Methionine => S-Adenosyl-L-methionine. Orthophosphate + Diphosphate + S-Adenosyl-L-methionine <=> ATP + L-Methionine + H2O (R00177, EC 2.5.1.6). Catalysed by S-adenosylmethionine synthetase: metK (ACTSKR_15855).
Step 2: S-Adenosyl-L-methionine => S-Adenosyl-L-homocysteine. Reaction R04858.
Step 3: S-Adenosyl-L-homocysteine => L-Homocysteine. S-Adenosyl-L-homocysteine + H2O <=> Adenosine + L-Homocysteine (R00192, EC 3.13.2.1). Catalysed by adenosylhomocysteinase: ahcY (ACTSKR_15910).
Step 4: L-Serine + L-Homocysteine => L-Cystathionine. Reaction R01290.

[Further reactions]
* Tetrahydrofolate <=> 5,10-Methylenetetrahydrofolate. [Protein]-S8-aminomethyldihydrolipoyllysine + Tetrahydrofolate <=> Dihydrolipoylprotein + 5,10-Methylenetetrahydrofolate + Ammonia (R04125, EC 2.1.2.10). Catalysed by glycine cleavage system T protein (aminomethyltransferase): gcvT (ACTSKR_00695).
* 5,10-Methenyltetrahydrofolate => Folinic acid. Folinic acid <=> 5,10-Methenyltetrahydrofolate + H2O (R02300, EC 2.1.2.10). Catalysed by glycine cleavage system T protein (aminomethyltransferase): gcvT.
* 10-Formyltetrahydrofolate => Tetrahydrofolate. 10-Formyltetrahydrofolate + H2O <=> Formate + Tetrahydrofolate (R00944, EC 3.5.1.10). Catalysed by formyltetrahydrofolate deformylase: purU (ACTSKR_08340).

[Other genes on the map]
* lpdA (ACTSKR_13720): dihydrolipoyl dehydrogenase [K00382; EC 1.8.1.4]

The pathway described above: One carbon pool by folate - Chitinirhabdus sediminis
KEGG pathway cses00670
Class: Metabolism > Metabolism of cofactors and vitamins
